Regulon: OBART04G20640 targets (part 8 of 8)
Species: Oryza barthii
Database: PlantRegMap
Method: promoter scan with the factor's binding motif, no further support

Genes with the motif in their promoter, continued:
OBART03G18250, OBART10G09190, OBART11G18830, OBART07G10210, OBART09G11050, OBART03G23350, OBART02G28780, OBART02G34590, OBART02G04420, OBART03G24340, OBART01G16460, OBART01G17080, OBART03G15510, OBART03G05630, OBART01G18280, OBART07G22480, OBART05G00490, OBART06G09410, OBART03G09320, OBART01G16260, OBART06G23250, OBART11G01980, OBART03G02170, OBART05G14070, OBART11G13250,
OBART04G20260, OBART06G18340, OBART03G26670, OBART07G24140, OBART01G17340, OBART06G24950, OBART11G02340, OBART03G08990, OBART01G39880, OBART02G03440, OBART03G19910, EPlOBAG00000002260, OBART11G12970, OBART01G10850, OBART04G05770, OBART03G33880, OBART03G01720, OBART01G21540, OBART06G27720, OBART10G13860, OBART03G03970, OBART09G20040, OBART10G13440, OBART01G03450, OBART01G23150,
OBART02G22820, OBART12G14430, OBART12G16320, OBART11G01820, OBART05G20340, OBART12G19300, OBART11G23370, OBART05G20960, OBART11G10980, OBART01G44650, OBART04G20880, OBART08G02180, OBART01G00340, OBART05G18570, OBART04G29650, OBART09G03180, OBART10G17900, OBART01G32200, OBART12G04440, OBART01G40750, OBART01G16980, OBART03G09150, EPlOBAG00000001958, OBART06G23240, OBART04G23980,
OBART03G41660, OBART03G03810, OBART02G18760, OBART07G12000, OBART11G13640, OBART01G35720, OBART12G03640, OBART02G17550, OBART08G21430, OBART08G13710, OBART03G37740, OBART04G07100, OBART07G18270, OBART07G08400, OBART03G25250, OBART04G13540, OBART05G09380, OBART07G26430, OBART02G19480, OBART03G33040, OBART03G06280, OBART05G22070, OBART10G02320, OBART04G25900, OBART02G37950,
OBART01G23680, OBART07G16150, OBART07G08540, OBART03G20490, OBART02G00830, OBART03G32820, OBART05G13820, OBART02G26820, OBART04G16280, OBART10G11050, OBART02G02720, OBART02G01600, OBART01G05270, OBART08G22700, OBART03G18370, OBART11G21080, OBART05G08860, OBART09G13740, OBART04G00900, OBART10G11480, OBART09G02150, OBART07G20940, OBART03G36830, OBART08G07730, OBART04G28040,
OBART02G08250, OBART03G28020, OBART11G09110, OBART02G05870, OBART06G03520, OBART05G17610, OBART04G10820, OBART04G11450, OBART08G15350, OBART06G26800, OBART02G31080, OBART12G19140, OBART06G21960, OBART01G24100, OBART05G07300, OBART12G19170, EPlOBAG00000001917, OBART03G12240, OBART07G10010, OBART02G24180, OBART04G21150, OBART02G33880, OBART02G37900, OBART02G07410, OBART05G25480,
OBART05G27120, OBART02G23030, OBART05G05500, OBART10G03630, OBART03G35700, OBART11G06230, OBART01G13270, OBART05G15370, OBART05G12760, OBART11G08700, OBART02G02170, OBART02G32610, OBART08G20000, OBART04G17850, OBART10G03840, OBART02G11230, OBART11G23780, OBART09G06330, OBART03G41550, OBART04G21750, OBART05G16640, OBART07G20720, OBART11G16050, OBART03G33860, OBART02G20020,
OBART07G09770, OBART06G16380, OBART03G25600, OBART01G29090, OBART01G03670, OBART06G23020, OBART06G21310, OBART10G08510, OBART04G11490, OBART08G08280, OBART02G33850, OBART11G11160, OBART08G22020, OBART07G10890, OBART09G09730, OBART01G31890, OBART11G18770, OBART04G26310, OBART02G11410, OBART02G19570, OBART10G16940, OBART02G34880, OBART07G00720, OBART11G00200, OBART09G20490,
OBART03G16290, OBART11G09490, OBART02G25680, OBART06G12180, OBART03G12530, OBART01G15420, OBART07G01780, OBART09G16810, OBART01G09120, OBART08G09790, OBART09G15660, OBART02G06580, OBART04G29310, OBART12G19440, OBART08G00490, OBART07G09120, OBART01G32720, OBART09G14180, OBART02G18520, OBART01G45480, OBART05G25710, OBART07G15210, OBART08G05800, OBART01G41770, OBART02G14700,
OBART06G17850, OBART01G26040, OBART06G28110, OBART03G29620, OBART04G29600, OBART12G06740, OBART07G18000, OBART03G01540, OBART04G26400, OBART10G13840, OBART09G03620, OBART10G07170, OBART01G35790, OBART02G18150, OBART06G13950, OBART03G25140, OBART08G03640, OBART08G13590, OBART01G22230, OBART07G24120, OBART10G05390, OBART01G12360, OBART03G26530, OBART03G28350, OBART11G05820,
OBART02G35970, OBART06G13480, OBART01G29940, OBART05G21440, OBART02G00210, OBART08G05470, OBART05G15290, OBART08G23500, OBART07G25100, OBART03G36990, OBART04G18820, OBART07G24470, OBART09G11670, OBART06G04010, OBART11G05920, OBART06G11840, OBART04G11370, OBART10G08660, OBART02G21900, OBART04G29840, OBART01G30680, OBART01G10040, OBART08G21870, OBART06G17190, OBART02G31460,
OBART03G28760, OBART04G27590, OBART08G05070, OBART08G23430, OBART01G26490, OBART09G05560, OBART01G23180, OBART10G19170, OBART10G08690, EPlOBAG00000002087, OBART09G17550, OBART07G10710, OBART12G19650, OBART09G09900, OBART06G08700, OBART01G05530, OBART11G20440, OBART04G12390, OBART01G24370, OBART04G03560, OBART12G16630, OBART03G37190, OBART04G29670, OBART03G18200, OBART04G25640,
OBART05G23760, OBART02G19350, OBART11G08620, OBART03G35030, OBART11G16270, OBART08G08870, EPlOBAG00000000253, OBART05G03150, OBART07G03340, OBART03G36820, OBART06G02200, OBART06G11760, OBART04G17830, OBART05G10420, OBART09G09040, OBART02G37340, EPlOBAG00000001680, OBART02G25080, OBART03G41730, OBART08G06940, OBART07G13900, OBART08G19690, OBART02G23690, OBART07G11100, OBART05G26070,
EPlOBAG00000000430, OBART12G06620, OBART05G02730, OBART10G11130, OBART11G20830, OBART06G23580, OBART03G20000, OBART03G30420, OBART05G06940, OBART08G23440, OBART10G18820, OBART02G23210, OBART03G09480, EPlOBAG00000000076, OBART10G18670, OBART09G06650, OBART07G02240, OBART01G29450, OBART05G25330, OBART02G01480, OBART09G19110, OBART04G05940, OBART04G07960, OBART03G14150, OBART02G20210,
OBART02G35230, OBART07G13910, OBART01G06200, OBART11G11560, OBART01G01350, OBART08G01180, OBART06G25190, OBART10G14590, OBART05G24830, OBART11G21820, OBART01G21470, OBART02G27120, OBART04G02980, OBART04G16990, OBART04G21520, OBART11G20520, OBART10G08570, OBART09G06420, OBART03G41260, OBART06G00020, OBART09G07110, OBART08G07760, OBART06G17970, OBART06G04270, OBART05G05940,
OBART11G04490, OBART11G07760, OBART02G13400, OBART07G16230, OBART11G12620, OBART02G32180, OBART06G24730, OBART04G27760, OBART03G01650, OBART10G16280, OBART03G05600, OBART08G22280, OBART01G05810, OBART08G03330, OBART01G02810, OBART07G25110, OBART11G16200, OBART11G17660, OBART04G12860, OBART07G22300, OBART10G02530, OBART06G02860, OBART01G36610, OBART03G02860, OBART04G25570,
OBART10G07530, OBART05G25010, OBART10G09670, OBART07G19170, OBART01G22010, OBART04G00540, OBART04G00550, OBART03G25420, OBART04G05960, OBART12G16540, OBART06G00940, OBART06G23850, OBART08G12370, OBART02G21640, OBART03G26120, OBART10G00550, OBART03G30510, OBART02G00500, OBART03G14360, OBART07G13300, OBART12G08420, OBART03G17770, OBART09G17350, OBART01G20330, OBART10G15630,
OBART02G11540, OBART08G14000, OBART11G03130, OBART09G14490, OBART02G01310, OBART12G07070, OBART01G39820, OBART03G36010, OBART03G10880, OBART01G11060, OBART10G13490, OBART08G21970, OBART12G05740, OBART01G34570, OBART11G06660, OBART12G06550, OBART01G32820, OBART02G06380, OBART07G12780, OBART01G32900, OBART02G13330, OBART03G08300, OBART05G10800, OBART04G29820, OBART12G19470,
OBART04G10520, OBART10G16660, OBART04G19450, OBART12G02090, OBART11G07000, OBART07G00240, OBART02G34140, OBART11G03840, OBART11G03940, OBART11G09980, OBART01G04780, OBART03G31920, OBART12G04370, OBART08G20270, OBART04G19750, OBART05G05490, OBART09G18140, OBART06G08580, OBART03G24850, OBART04G04750, OBART11G11030, OBART05G25920, OBART02G12050, OBART08G20800, OBART06G25150,
OBART06G15170, OBART05G12890, OBART04G00750, OBART11G05930, OBART03G17010, OBART09G07900, OBART08G18550, OBART08G05360, OBART12G08790, OBART12G13300, OBART03G27320, OBART06G17840, OBART07G26380, OBART08G20210, OBART08G21800, OBART03G41050, OBART07G19400, OBART02G07030, OBART04G27350, OBART04G14440, EPlOBAG00000001636, OBART08G02850, OBART02G26010, OBART09G01440, OBART07G18850,
OBART10G08170, OBART04G21700, OBART01G36670, OBART01G43930, OBART02G25710, OBART03G23710, OBART07G22020, OBART04G07090, OBART08G15860, OBART07G21110, OBART12G06750, OBART05G06920, OBART04G08650, OBART02G30050, OBART01G32180, OBART02G29050, OBART11G03770, OBART02G19550, OBART04G24400, OBART02G32660, OBART11G12530, OBART05G24190, OBART05G27320, OBART03G28000, OBART04G24690,
OBART06G19880, OBART10G19400, OBART12G14820, badh1, OBART02G09630, OBART07G03680, OBART10G12250, OBART10G15990, OBART10G13590, OBART12G06320, OBART01G27540, OBART05G05810, OBART06G00700, OBART07G06650, OBART04G20670, OBART08G10080, OBART08G08950, OBART04G25880, OBART03G29520, OBART06G24190, OBART01G09230, OBART04G20480, OBART12G02880, OBART03G35750, OBART10G02030,
OBART09G15100, OBART01G04400, EPlOBAG00000000494, OBART02G08880, OBART04G20620, OBART08G04370, OBART05G10360, OBART09G17200, OBART09G19170, OBART07G12410, OBART07G04560, OBART03G32360, OBART07G17750, OBART03G05440, OBART11G12140, OBART02G05720, OBART11G04970, OBART12G20180, OBART01G38840, OBART08G10400, OBART04G06990, OBART11G23080, OBART02G21960, OBART06G08560, OBART03G15270,
OBART01G20700, OBART07G04650, OBART07G05510, OBART02G01960, OBART07G09170, OBART03G28140, OBART01G31610, OBART02G13240, OBART11G00410, OBART10G10960, OBART07G03420, OBART02G17440, OBART05G11680, OBART05G02230, OBART07G22040, OBART04G21960, OBART03G28650, OBART07G01620, OBART06G07410, OBART12G10460, OBART07G19720, OBART01G00520, OBART06G10750, OBART03G06830, OBART10G11510,
OBART07G08550, EPlOBAG00000000306, OBART11G08870, OBART09G07520, OBART03G21790, OBART02G02260, OBART08G16840, OBART03G27760, OBART05G24790, OBART10G15040, OBART11G18900, OBART01G29970, OBART07G02740, OBART01G41910, OBART10G14960, OBART12G02910, OBART08G13670, OBART09G11770, OBART06G10320, OBART02G34450, OBART04G18200, OBART04G28170, OBART02G38360, OBART05G00150, OBART07G21000,
OBART11G12720, OBART08G20920, OBART05G25320, OBART01G42660, OBART07G07780, OBART01G04440, OBART01G00770, OBART01G36730, OBART05G07470, OBART03G01350, OBART03G41350, OBART08G18000, OBART02G07080, OBART12G18850, OBART01G22860, OBART08G00940, OBART11G09700, OBART10G16040, OBART11G03110, OBART09G05590, OBART04G11330, OBART10G02100, OBART08G18650, OBART11G08320, OBART02G16450,
OBART03G36560, OBART09G15590, OBART07G01180, OBART03G24450, OBART06G11560, OBART05G24970, OBART06G11810, OBART11G04080, OBART11G03190, OBART03G14050, OBART09G19640, OBART04G30170, OBART04G26800, OBART01G01180, OBART08G19090, OBART01G45620, OBART09G14810, OBART06G06080, OBART04G08810, OBART11G13510, OBART11G15300, OBART01G15960, OBART06G09770, OBART04G04070, OBART07G11200,
OBART10G15200, OBART11G05380, OBART10G00410, OBART02G07380, OBART07G15380, OBART12G18000, OBART01G17220, OBART11G03920, OBART11G03850, OBART01G45260, OBART03G21620, OBART04G03450, OBART12G18480, OBART02G02230, OBART10G19340, OBART06G23010, OBART07G15430, OBART07G12490, OBART11G02870, EPlOBAG00000000568, OBART06G11500, OBART11G00770, OBART10G00070, OBART08G00240, OBART05G05200,
OBART04G03850, OBART12G00900, OBART08G15650, OBART10G15350, OBART06G24220, OBART02G27600, OBART05G03270, OBART02G04590, OBART02G00960, OBART02G14500, OBART06G04740, OBART05G08030, OBART03G27250, OBART06G22250, OBART04G01700, OBART08G11530, OBART10G05610, OBART10G14540, OBART11G23350, OBART06G13940, OBART02G05580, OBART05G23920, OBART07G26620, OBART03G40780, OBART09G09080,
OBART12G08620, OBART07G26500, OBART01G11440, OBART03G16150, OBART04G18950, EPlOBAG00000000483, OBART01G18500, OBART06G17060, OBART07G00180, OBART01G44380, OBART02G28470, OBART04G13100, OBART06G22320, OBART01G41200, OBART03G35020, OBART05G02720, OBART07G24040, OBART03G07760, OBART02G36310, OBART10G00380, OBART06G09840, EPlOBAG00000002811, OBART08G22920, OBART10G07640, OBART10G17680,
OBART01G04790, OBART02G19600, OBART06G05170, OBART08G09460, OBART08G03430, OBART06G11700, OBART02G36610, OBART04G25920, OBART02G21050, OBART08G15690, EPlOBAG00000002812, OBART10G15910, OBART11G20710, OBART01G19300, OBART01G44780, OBART10G08390, OBART01G28180, OBART10G11780, OBART09G19840, OBART05G14920, OBART11G23660, OBART03G02250, OBART11G08310, OBART03G18050, OBART02G26120,
OBART02G25410, OBART01G40660, OBART07G01810, OBART02G06410, OBART02G29440, OBART10G16100, OBART04G25980, OBART08G08310, OBART04G13340, OBART10G18210, OBART10G12210, OBART02G05810, OBART07G02320, OBART07G08080, OBART01G39780, OBART02G24260, OBART09G15140, OBART02G31190, OBART07G21100, OBART09G12430, OBART03G09750, OBART02G22720, EPlOBAG00000001115, OBART10G02110, OBART04G13980,
OBART11G05460, OBART02G02640, OBART01G25200, OBART11G20320, OBART07G01060, OBART08G08210, OBART02G04800, OBART09G00290, OBART11G10180, OBART01G05280, OBART01G34590, OBART05G25470, OBART01G13950, OBART08G19050, OBART05G04730, OBART02G13020, OBART01G27690, OBART06G06310, OBART03G05530, OBART04G29890, OBART06G09480, OBART06G08070, OBART03G21780, OBART04G15340, OBART05G18610,
OBART03G05280, OBART09G10550, OBART02G38330, OBART12G01060, OBART10G08870, OBART12G01220, OBART04G24960, OBART02G23460, OBART11G12610, OBART01G08430, OBART11G20540, OBART01G39670, OBART09G12470, OBART02G01040, OBART12G05120, OBART03G20470, OBART03G28710, OBART10G00620, OBART01G35830, OBART07G27300, OBART01G09560, OBART02G03410, OBART04G06320, OBART06G18250, OBART01G42300,
OBART07G19190, OBART04G20100, OBART06G18140, OBART01G28330, OBART02G03970, OBART10G06320, OBART08G20500, OBART06G12040, OBART07G05040, OBART01G13600, OBART04G19820, OBART06G15120, OBART03G19460, OBART04G03130, OBART01G04210, OBART01G31900, OBART02G15410, OBART11G08710, OBART09G02500, OBART11G17520, OBART02G14050, OBART07G16790, OBART09G07810, OBART03G05390, OBART01G21970,
OBART07G24010, OBART08G23630, OBART01G44760, OBART12G15540, OBART03G06910, OBART03G17640, OBART11G16260, OBART04G09590, OBART02G00810, OBART10G03900, OBART03G23470, OBART05G12410, OBART12G06610, OBART10G03060, OBART07G01300, EPlOBAG00000002245, OBART07G03590, OBART10G08360, OBART07G03360, OBART05G23390, OBART02G24310, OBART12G03440, OBART01G29870, OBART03G28980, OBART03G14660,
OBART10G03010, OBART06G01620, OBART10G04180, OBART12G13010, OBART03G40540, OBART07G18330, OBART01G23170, OBART02G17990, OBART01G16430, OBART12G03230, OBART07G14570, OBART02G33610, OBART02G18620, OBART02G12960, OBART02G36300, OBART09G03200, OBART08G03240, OBART08G18920, OBART03G17000, EPlOBAG00000002171, EPlOBAG00000002653, OBART07G11700, OBART03G01980, OBART11G18180, OBART11G07700,
EPlOBAG00000000495, OBART09G13890, OBART07G22710, OBART04G03840, OBART07G13920, OBART09G01860, OBART05G06090, OBART02G14230, OBART10G17410, OBART05G12070, OBART01G22610, OBART05G16980, OBART05G21180, OBART05G01950, OBART04G16120, OBART01G17840, OBART03G33560, OBART09G05550, OBART06G08760, OBART09G19380, OBART02G17700, EPlOBAG00000000045, OBART05G19850, OBART06G24050, OBART07G02370,
OBART11G08180, OBART08G04850, OBART02G04730, OBART01G42810, OBART01G26010, OBART11G05720, OBART01G19780, EPlOBAG00000002147, OBART05G22190, OBART03G09890, OBART01G32840, OBART07G05700, OBART01G42280, OBART04G07590, OBART02G25840, OBART08G02580, EPlOBAG00000002549, OBART03G27640, OBART11G06790, OBART01G41500, OBART07G07880, OBART06G15300, OBART02G17520, OBART04G05030, OBART04G15160,
OBART02G03050, OBART01G41300, OBART12G14170, OBART11G06260, OBART06G13540, OBART03G24570, OBART09G18360, OBART04G12490, OBART05G16940, OBART05G24450, OBART01G09780, OBART09G15510, OBART05G18740, OBART03G12060, OBART03G19140, OBART08G02020, OBART09G13540, OBART05G01390, OBART08G17140, OBART01G38990, OBART06G09850, OBART01G25190, OBART02G25010, OBART01G10110, OBART08G19460,
OBART02G23760, OBART08G15800, OBART07G05000, OBART03G29720, OBART09G12670, OBART05G07240, OBART05G21290, OBART06G04580, OBART09G10200, OBART09G01000, OBART07G08350, OBART08G03570, OBART12G07550, OBART10G05850, OBART10G10050, OBART01G06230, OBART04G10160, OBART12G16840, OBART01G35430, OBART06G03560, OBART05G27450, OBART04G10440, OBART01G38230, OBART01G34620, OBART06G02310,
OBART03G20940, OBART06G11620, OBART08G13010, OBART06G05840, OBART01G24570, OBART04G10780, OBART02G09550, EPlOBAG00000000882, OBART04G24080, OBART03G06610, OBART05G08640, OBART07G00800, OBART01G06600, OBART01G31880, OBART02G09050, OBART01G08020, OBART02G09260, OBART09G04340, OBART05G08180, EPlOBAG00000000710, OBART03G23950, OBART02G10790, OBART02G07560, OBART10G19200, OBART02G13150,
OBART12G05680, OBART02G29090, OBART06G25700, OBART08G02600, EPlOBAG00000001370, OBART05G07250, OBART01G01550, OBART08G16230, OBART10G00630, OBART03G23090, OBART11G20200, EPlOBAG00000000517, OBART06G22520, OBART08G20300, OBART02G08700, OBART07G07170, OBART08G07710, OBART11G06810, OBART05G11240, OBART10G08240, OBART06G18780, OBART12G19370, OBART08G05960, OBART03G27450, OBART08G18660,
OBARTa0033B20.6, OBART10G03120, OBART12G02980, OBART08G21610, OBART08G01130, OBART03G37270, OBART03G27690, OBART10G17740, OBART06G09820, OBART11G01260, OBART08G02250, OBART07G10090, OBART01G21030, OBART07G23610, OBART08G10860, OBART06G06750, OBART03G00270, OBART01G02770, OBART09G12640, OBART10G07620, OBART03G41760, OBART01G35400, OBART03G01810, OBART03G15130, OBART09G07190,
OBART01G11610, OBART03G13440, OBART02G04810, OBART05G26330, OBART09G12120, OBART02G19460, OBART11G08720, OBART05G10970, OBART09G18820, OBART01G13660, OBART10G10300, OBART04G16170, OBART05G10690, OBART06G23350, OBART02G37510, OBART09G20370, OBART05G25050, OBART04G01390, OBART06G13660, OBART03G00300, OBART12G08410, OBART12G01390, OBART04G04510, OBART03G29570, OBART11G07610,
OBART10G02760, OBART02G08070, OBART03G03250, OBART05G17380, OBART02G23320, OBART03G27880, OBART03G40200, OBART02G11320, OBART01G01240, OBART09G15480, OBART04G16900, OBART07G07800, OBART01G06540, OBART03G01900, OBART09G03810, OBART05G26300, OBART07G02260, OBART02G18260, OBART01G04290, OBART03G37760, OBART06G18010, OBART11G05700, OBART03G30170, OBART03G11420, OBART06G11330,
OBART02G30480, OBART04G17300, OBART01G28900, OBART11G09220, OBART01G01560, OBART01G31120, OBART06G10980, OBART04G00300, OBART12G12310, OBART06G05680, OBART08G12210, OBART08G16060, OBART05G27240, OBART01G20550, OBART02G38100, OBART02G10330, OBART01G41920, OBART04G16130, OBART01G11460, OBART01G22720, OBART06G08100, OBART01G21430, OBART02G02730, OBART07G09040, OBART03G34230,
OBART01G38140, OBART05G06670, OBART10G10780, OBART05G02620, OBART03G06350, OBART02G08640, OBART07G21490, OBART10G11670, OBART04G25720, OBART05G06590, OBART01G09280, OBART06G23410, OBART04G23300, OBART11G03310, OBART01G04930, OBART12G01680, OBART01G15470, OBART01G09740, OBART02G19800, MED20, OBART01G39130, OBART07G23170, OBART06G15410, OBART05G13390, OBART05G03800,
OBART04G21730, OBART03G30890, OBART02G03630, OBART03G27150, OBART08G02000, OBART05G01880, OBART11G08550, OBART09G00770, OBART11G19170, OBART06G25020, OBART08G07450, OBART06G11890, OBART11G00450, OBART05G06020, OBART03G13620, OBART05G15020, OBART04G04770, OBART06G00740, OBART09G02280, OBART01G23460, OBART02G15370, OBART09G11780, OBART07G12550, OBART03G25760, OBART07G07690,
OBART02G38230, OBART03G30560, OBART01G14570, OBART12G06660, OBART05G18690, OBART09G04830, OBART09G11850, OBART05G19020, OBART03G03550, OBART08G20070, OBART02G09190, OBART01G11820, OBART05G20040, OBART03G26500, OBART03G07990, OBART03G29140, OBART04G19630, OBART07G00330, OBART06G22500, OBART12G01810, OBART05G03440, OBART02G10960, OBART09G00490, OBART03G27020, OBART03G19430,
OBART03G33460, OBART01G12270, OBART02G37210, OBART06G14200, OBART03G08000, OBART01G24900, OBART05G10990, OBART06G15430, OBART11G05420, OBART06G01830, OBART10G12260, OBART02G10860, OBART04G07700, OBART01G09890, OBART09G16450, OBART02G19310, OBART06G19900, OBART02G35900, OBART03G08550, OBART01G14280, OBART02G31730, OBART04G14790, OBART03G20330, OBART03G32520, OBART03G16050,
OBART02G07110, OBART01G37040, OBART08G00890, OBART07G17360, OBART07G23130, OBART02G21540, OBART06G19980, OBART09G07920, OBART02G37440, OBART03G09570, OBART12G15920, OBART11G04650, OBART07G01150, OBART11G13650, OBART11G08360, OBART09G16910, OBART01G20950, OBART07G02640, OBART06G15730, OBART12G03560, OBART04G11600, OBART02G09720, OBART04G21640, OBART07G09420, OBART12G12450,
OBART08G21780, OBART12G15940, OBART02G14830, OBART12G00020, OBART02G36180, OBART01G19500, OBART07G09210, OBART05G21620, OBART02G33580, OBART05G15140, OBART03G18600, OBART04G00870, OBART03G21990, OBART02G07970, OBART10G18060, OBART04G15690, OBART04G27690, OBART03G28010, OBART06G20420, OBART03G17340, OBART09G14550, OBART11G16030, OBART10G09460, OBART07G09360, OBART01G32100,
OBART01G29860, OBART12G05040, OBART07G11560, OBART01G45950, OBART09G03440, OBART08G15040, OBART05G00650, OBART01G15490, OBART03G13370, OBART09G19130, OBART03G22860, OBART02G13190, OBART09G10790, OBART08G00160, OBART11G11790, OBART06G15130, OBART12G15190, OBART01G21000, OBART03G39280, OBART07G15820, OBART03G15080, OBART03G14730, OBART05G00680, OBART01G44700, OBART01G15800,
OBART06G09950, OBART03G26240, OBART10G05640, OBART12G07150, OBART09G00040, OBART05G08990, EPlOBAG00000000613, OBART01G01370, OBART05G11080, OBART01G31430, OBART05G28110, OBART12G18810, OBART09G07730, OBART03G27500, OBART07G06330, OBART03G35320, OBART06G01970, OBART09G11630, EPlOBAG00000001547, OBART05G26670, OBART06G03250, OBART02G11450, OBART01G41960, OBART12G10890, OBART10G12340,
OBART02G36090, OBART05G15700, OBART05G01070, OBART03G01030, OBART02G36370, OBART06G05910, OBART11G19400, OBART01G00460, OBART08G21070, OBART08G18610, OBART10G17590, OBART01G41660, OBART01G05470, OBART02G12540, EPlOBAG00000000002, EPlOBAG00000000233, OBART03G09280, OBART08G13640, OBART11G11640, OBART06G27250, OBART06G18950, OBART12G17890, OBART07G17260, OBART04G19610, OBART01G23770,
OBART03G35880, EPlOBAG00000002581, OBART07G02780, OBART11G12370, OBART01G37380, OBART04G19960, OBART08G16080, OBART09G19090, OBART01G19610, OBART04G00770, OBART03G38510, OBART03G07410, OBART04G14350, OBART08G15660, OBART01G18710, OBART09G09320, EPlOBAG00000000223, OBART08G16150, OBART01G44990, OBART04G13380, OBART05G20720, OBART01G19810, OBART02G36390, OBART10G01000, OBART06G20580,
OBART06G20340, OBART03G30780, OBART05G25820, OBART08G10370, OBART08G16930, OBART03G10660, OBART03G18280, OBART03G34290, OBART02G12180, OBART01G03400, EPlOBAG00000001949, OBART05G01960, OBART02G14300, OBART08G08930, OBART04G29260, OBART11G18400, OBART10G09820, OBART03G04150, OBART07G00820, OBART07G01070, OBART01G34710, OBART10G03100, OBART08G20100, OBART11G12660, OBART06G09960,
OBART12G02800, OBART05G12060, OBART03G38410, OBART01G19420, OBART03G41570, OBART01G05940, OBART04G26340, OBART02G06550, OBART06G06360, OBART02G29590, OBART03G25890, OBART10G11590, OBART05G16200, OBART05G04960, OBART12G17580, OBART09G02160, OBART09G12020, OBART07G25990, OBART04G29910, OBART01G33430, OBART02G20720, OBART05G03650, OBART09G17990, OBART05G04700, OBART02G06830,
OBART06G08590, OBART02G09340, OBART03G11070, OBART09G13910, OBART08G08410, OBART01G11860, OBART01G00270, OBART05G21710, OBART08G03630, OBART01G19790, OBART10G00050, OBART06G17230, OBART11G02860, OBART02G32830, OBART05G16730, OBART04G04360, OBART11G10440, OBART05G27600, OBART11G10490, OBART02G33440, OBART09G03470, OBART04G21200, OBART04G08720, OBART12G00130, OBART04G30700,
OBART02G38220, OBART07G20690, OBART05G16180, OBART04G28020, EPlOBAG00000000070, OBART12G09290, OBART06G09550, OBART02G09360, OBART04G19230, OBART08G15370, OBART04G06330, OBART07G25370, OBART04G24790, OBART07G20360, OBART11G01830, OBART02G10520, OBART01G32430, OBART06G16610, OBART07G19470, OBART01G40230, OBART03G16380, OBART05G00400, OBART03G31640, OBART01G31190, OBART10G08150,
OBART03G02050, OBART09G10730, OBART01G36880, OBART12G14620, OBART08G00720, OBART09G10450, OBART01G09180, OBART01G32000, OBART02G11070, OBART07G16060, OBART11G20720, OBART10G17480, OBART04G25890, OBART05G06820, OBART03G30410, OBART08G15020, OBART03G33080, OBART03G03370, OBART06G06270, OBART06G27830, OBART01G43280, OBART04G10360, OBART07G18250, OBART05G10940, OBART01G11810,
OBART01G45250, OBART02G07520, OBART09G12520, OBART02G27470, OBART02G32950, OBART12G00730, OBART08G01160, OBART03G31230, OBART06G04200, OBART01G09530, OBART01G32290, OBART06G03350, OBART04G24350, OBART04G00470, OBART02G32240, OBART09G13790, OBART02G03960, OBART01G34370, OBART10G19700, OBART09G18480, OBART01G37990, OBART02G36000, OBART03G33850, OBART10G00970, OBART08G14580,
OBART09G15930, OBART09G00080, OBART03G24180, OBART05G21040, OBART08G12070, OBART03G22830, OBART03G07240, OBART11G23390, OBART12G15820, OBART10G08920, OBART03G00050, OBART03G32100, OBART03G33600, OBART07G11460, OBART01G22700, OBART05G21770, OBART05G19290, OBART09G18960, OBART11G18330, OBART03G13430, OBART06G15870, OBART06G16060, OBART02G28490, OBART07G12070, OBART01G33860,
OBART04G29620, OBART01G11170, OBART07G02070, OBART02G00550, OBART07G08440, OBART09G17030, OBART03G32140, OBART06G12350, OBART06G27130, OBART10G17220, OBART06G06630, OBART10G15260, OBART11G02480, OBART07G22580, OBART03G19130, OBART04G28370, OBART07G01480, OBART01G17910, OBART09G17470, OBART11G08290, OBART01G45080, OBART02G35640, OBART07G26720, OBART09G01040, EPlOBAG00000002709,
OBART03G30100, OBART08G21110, OBART03G37090, OBART05G09390, OBART10G02960, OBART07G05820, OBART01G45170, OBART05G07630, OBART05G21830, OBART02G14900, OBART11G07130, OBART11G16700, OBART03G23880, OBART01G40560, OBART04G00310, OBART02G18560, OBART02G15120, OBART03G01470, OBART01G40710, OBART11G14550, OBART10G17760, OBART01G29270, OBART03G03270, OBART01G10890, OBART04G13010,
OBART05G22630, OBART05G01810, OBART03G19480, OBART04G11130, OBART03G09260, OBART10G19240, OBART01G35900, OBART05G23080, OBART11G10100, OBART09G09050, OBART06G00850, OBART01G34120, OBART06G20300, OBART07G14720, OBART06G17330, OBART07G13080, OBART09G10040, OBART03G04940, OBART02G03070, OBART01G03650, OBART03G36970, OBART11G15890, OBART12G06250, OBART11G18110, OBART02G35890,
OBART10G14770, OBART03G16100, OBART03G07370, OBART09G11040, OBART10G05840, OBART11G07490, OBART02G11300, OBART05G12310, OBART08G04910, OBART10G18770, OBART05G25420, OBART04G11810, OBART08G07240, OBART01G10020, OBART04G14070, OBART07G04970, OBART11G08750, OBART01G37230, OBART06G04480, OBART09G11660, OBART03G34940, OBART04G24950, OBART11G02680, OBART08G23260, OBART01G25650,
OBART05G01490, OBART06G09060, OBART06G11310, OBART09G08960, OBART07G05940, OBART04G08730, OBART06G11060, OBART10G04120, OBART11G07160, OBART02G21080, OBART11G11360, OBART12G01410, OBART07G01730, OBART01G06220, OBART01G10780, OBART01G41510, OBART06G19650, OBART07G26390, OBART01G34560, OBART10G03550, OBART05G12930, OBART07G25900, OBART03G34070, OBART11G19890, OBART07G14700,
OBART04G12350, OBART03G34660
